MapMan bin: Carbohydrate metabolism > sucrose metabolism > degradation
Species: Lonicera japonica
Database: MapMan bin assignment (PLAZA 5.0)
Identifier: 3.1.4
Parent bin: Carbohydrate metabolism > sucrose metabolism
Child terms with annotated genes: Carbohydrate metabolism > sucrose metabolism > degradation > invertase activities (17); Carbohydrate metabolism > sucrose metabolism > degradation > sucrose synthase (7); Carbohydrate metabolism > sucrose metabolism > degradation > hexokinase (8); Carbohydrate metabolism > sucrose metabolism > degradation > fructose kinase (5)

Carbohydrate metabolism > sucrose metabolism > degradation > invertase activities (17):
- Lj4A478G33
- Lj5A325G67
- Lju99C11G10
- Lj2C211G7
- Lj4C24T1
- Lj2A30T108
- Lj8C257T10
- Lj2A140T54
- Lj8A536G37
- Lj7A625T72
- Lj9A600T50
- Lj7A625G76
- Lj2A991G81
- Lj4A475T27
- Lj5A43G67
- Lj9A389T70
- Lj3A835T51

Carbohydrate metabolism > sucrose metabolism > degradation > sucrose synthase (7):
Lj7C692T11, Lj3A825G34, Lj3C824T17, Lj4C251G3, Lj3A824T70, Lj2A1198T69, Lj5A166G72

Carbohydrate metabolism > sucrose metabolism > degradation > hexokinase (8):
- Lj1C317T6
- Lj9A513T71
- Lj4C376G3
- Lj4C171T5
- Lju891C1G4
- Lj7C666G6
- Lju891C1T8
- Lj4A25T54

Carbohydrate metabolism > sucrose metabolism > degradation > fructose kinase (5):
Lj1A988T31 Lj2A434G48 Lj3A24G14 Lj7A414T46 Lj7C524T14
